Spermidine biosynthesis in Fuscibacter oryzae

Class: Amine and polyamine biosynthesis. Proteins placed by automatic annotation (unreviewed entries).

Sub-pathway: spermidine from putrescine
Step 1 of 1: spermidine synthase (EC 2.5.1.16). Genes: speE (JI744_08730, A0A8J7MNM0)
  S-adenosyl 3-(methylsulfanyl)propylamine + putrescine = S-methyl-5'-thioadenosine + spermidine + H(+) [RHEA:12721]
